EMBL GEMs Microbispora rosea ATCC 12950: Glycolysis / Gluconeogenesis
Organism: Microbispora rosea ATCC 12950
23 reactions and 44 genes.
The model file names no subsystems; reactions are grouped by the subsystem or pathway that their identifiers have in BiGG, VMH, KEGG or MetaCyc, so a group may be only a fragment of its pathway.

- Ethanol + Nicotinamide adenine dinucleotide phosphate ⇌ Acetaldehyde + H+ + Nicotinamide adenine dinucleotide phosphate - reduced in the cytosol. Alcohol dehydrogenase (ethanol, NADP) (EC 1.1.1.1, 1.1.1.184, 1.1.1.2), encoded by WP_076438892.1 or WP_076439133.1 or WP_076440219.1 or WP_076442795.1.
- D-Glycerate 2-phosphate ⇌ H2O + Phosphoenolpyruvate in the cytosol. Enolase (EC 4.2.1.11), encoded by eno.
- ADP + H+ + Phosphoenolpyruvate → ATP + Pyruvate in the cytosol. Pyruvate kinase (EC 2.7.1.40), encoded by pyk or fabF.
- Coenzyme A + Nicotinamide adenine dinucleotide + Pyruvate → Acetyl-CoA + CO2 + Nicotinamide adenine dinucleotide - reduced in the cytosol. Pyruvate dehydrogenase (EC 2.3.1.12), encoded by (WP_030508778.1 and WP_076431950.1 and WP_076434479.1) or (WP_076431737.1 and WP_076438745.1 and WP_083744024.1).
- ATP + H2O + Pyruvate → AMP + 2 H+ + Phosphoenolpyruvate + Phosphate in the cytosol. Phosphoenolpyruvate synthase (EC 2.7.9.2), encoded by WP_076435319.1 or WP_076438274.1 or WP_076441377.1 or WP_076442083.1.
- Beta D glucose 6 phosphate ⇌ D-Fructose 6-phosphate in the cytosol. Glucose 6 phosphate isomerase (EC 5.3.1.9), encoded by WP_076441445.1.
- ATP + D-Fructose 6-phosphate → ADP + D-Fructose 1,6-bisphosphate + H+ in the cytosol. Phosphofructokinase (EC 2.7.1.11), encoded by ACIBK1_RS26250 and WP_076431717.1.
- D-Fructose 1,6-bisphosphate ⇌ Dihydroxyacetone phosphate + Glyceraldehyde 3-phosphate in the cytosol. Fructose-bisphosphate aldolase (EC 4.1.2.13), encoded by fbaA.
- Dihydroxyacetone phosphate ⇌ Glyceraldehyde 3-phosphate in the cytosol. Triose-phosphate isomerase (EC 5.3.1.1), encoded by WP_030507325.1 or WP_076441474.1.
- Glyceraldehyde 3-phosphate + Nicotinamide adenine dinucleotide + Phosphate ⇌ 3-Phospho-D-glyceroyl phosphate + H+ + Nicotinamide adenine dinucleotide - reduced in the cytosol. Glyceraldehyde-3-phosphate dehydrogenase (EC 1.2.1.59), encoded by gap or WP_030511521.1 or WP_076438253.1.
- 3-Phospho-D-glyceroyl phosphate + H+ + Nicotinamide adenine dinucleotide phosphate - reduced → Glyceraldehyde 3-phosphate + Nicotinamide adenine dinucleotide phosphate + Phosphate in the cytosol. Glyceraldehyde-3-phosphate dehydrogenase (NAD(P)+) (phosphorylating) (EC 1.2.1.59), encoded by WP_076438253.1.
- 3-Phospho-D-glycerate + ATP ⇌ 3-Phospho-D-glyceroyl phosphate + ADP in the cytosol. Phosphoglycerate kinase (EC 2.7.2.3), encoded by WP_030507325.1.
- D-Fructose 1,6-bisphosphate + H2O → D-Fructose 6-phosphate + Phosphate in the cytosol. Fructose-bisphosphatase (EC 3.1.3.11), encoded by glpX or hisN.
- D-Glucose 6-phosphate ⇌ D-Fructose 6-phosphate in the cytosol. Glucose-6-phosphate isomerase (EC 5.3.1.9), encoded by WP_076441445.1.
- Nicotinamide adenine dinucleotide + Dihydrolipolprotein → H+ + Nicotinamide adenine dinucleotide - reduced + Lipoylprotein in the cytosol. Glycine-cleavage complex (EC 1.8.1.4), encoded by WP_076431737.1 or (WP_076433126.1 and WP_083744898.1).
- ATP + D-Glucose → ADP + D-Glucose 6-phosphate + H+ in the cytosol. Hexokinase (D-glucose:ATP) (EC 2.7.1.2), encoded by ACIBK1_RS26320 or WP_076433981.1 or WP_076434675.1 or WP_076436587.1 or WP_076443228.1.
- GTP + Oxaloacetate → CO2 + GDP + Phosphoenolpyruvate in the cytosol. PEPCK re (EC 4.1.1.32), encoded by WP_076434057.1.
- D-Glycerate 2-phosphate ⇌ 3-Phospho-D-glycerate in the cytosol. Phosphoglycerate mutase (EC 5.4.2.12), encoded by ACIBK1_RS29890 or WP_076434758.1 or WP_076438405.1.
- Glycogen → Branching glycogen in the cytosol. 1,4-alpha-glucan branching enzyme (glycogen -> bglycogen) (EC 2.4.1.18), encoded by WP_083744427.1.
- Branching glycogen → Glycogen in the cytosol. Glycogen debranching enzyme (bglycogen -> glycogen) (EC 2.4.1.18), encoded by glgX.
- Glycogen + Phosphate → D-Glucose 1-phosphate in the cytosol. Glycogen phosphorylase, encoded by WP_076436815.1 or WP_083744427.1.
- ATP + D-Glucose 1-phosphate + H+ → ADPglucose + Diphosphate in the cytosol. Glucose-1-phosphate adenylyltransferase (EC 2.7.7.27), encoded by WP_030505128.1.
- ADPglucose → ADP + Glycogen + H+ in the cytosol. Glycogen synthase (ADPGlc) (EC 2.4.1.21), encoded by WP_083744486.1.